Organism: Manihot esculenta
Source: MapMan bin assignment (MapMan store resource 540)

Genes assigned to this bin (1):
- LOC110625029 (pinin)

MapMan bin: RNA processing > RNA homeostasis > Exon Junction complex (EJC) > peripheral components > component PININ
Identifier: 16.4.5.2.5
Parent bin: RNA processing > RNA homeostasis > Exon Junction complex (EJC) > peripheral components
